Pathway: Fatty acid degradation - Citrobacter telavivensis
KEGG pathway ctel00071
Organism: Citrobacter telavivensis (Prokaryotes > Bacteria > Enterobacteria > Citrobacter)
The steps and any description are KEGG's general ones. This genome's genes are matched to them by orthology.
Class: Metabolism > Lipid metabolism

## beta-Oxidation (module M00087, complete in this genome)
(1) Palmitoyl-CoA => trans-Hexadec-2-enoyl-CoA. Reaction R01279. No gene is listed for this step.
(2) trans-Hexadec-2-enoyl-CoA <=> (S)-3-Hydroxyhexadecanoyl-CoA. (S)-3-Hydroxyhexadecanoyl-CoA <=> trans-Hexadec-2-enoyl-CoA + H2O (R04738, EC 4.2.1.17). Catalysed by 3-hydroxyacyl-CoA dehydrogenase / enoyl-CoA hydratase / 3-hydroxybutyryl-CoA epimerase: fadJ (GBC03_12650); 3-hydroxyacyl-CoA dehydrogenase / enoyl-CoA hydratase / 3-hydroxybutyryl-CoA epimerase / enoyl-CoA isomerase: fadB (GBC03_05055).
(3) (S)-3-Hydroxyhexadecanoyl-CoA <=> 3-Oxopalmitoyl-CoA. (S)-3-Hydroxyhexadecanoyl-CoA + NAD+ <=> 3-Oxopalmitoyl-CoA + NADH + H+ (R04737, EC 1.1.1.35). Catalysed by 3-hydroxyacyl-CoA dehydrogenase / enoyl-CoA hydratase / 3-hydroxybutyryl-CoA epimerase: fadJ; 3-hydroxyacyl-CoA dehydrogenase / enoyl-CoA hydratase / 3-hydroxybutyryl-CoA epimerase / enoyl-CoA isomerase: fadB.
(4) 3-Oxopalmitoyl-CoA <=> Tetradecanoyl-CoA + Acetyl-CoA. Tetradecanoyl-CoA + Acetyl-CoA <=> CoA + 3-Oxopalmitoyl-CoA (R03991, EC 2.3.1.16). Catalysed by acetyl-CoA acyltransferase: fadA (GBC03_05050), fadI (GBC03_12645).
(5) Tetradecanoyl-CoA => trans-Tetradec-2-enoyl-CoA. Reaction R03990. No gene is listed for this step.
(6) trans-Tetradec-2-enoyl-CoA <=> (S)-3-Hydroxytetradecanoyl-CoA. (S)-3-Hydroxytetradecanoyl-CoA <=> trans-Tetradec-2-enoyl-CoA + H2O (R04740, EC 4.2.1.17). Catalysed by 3-hydroxyacyl-CoA dehydrogenase / enoyl-CoA hydratase / 3-hydroxybutyryl-CoA epimerase: fadJ; 3-hydroxyacyl-CoA dehydrogenase / enoyl-CoA hydratase / 3-hydroxybutyryl-CoA epimerase / enoyl-CoA isomerase: fadB.
(7) (S)-3-Hydroxytetradecanoyl-CoA <=> 3-Oxotetradecanoyl-CoA. (S)-3-Hydroxytetradecanoyl-CoA + NAD+ <=> 3-Oxotetradecanoyl-CoA + NADH (R04739, EC 1.1.1.35). Catalysed by 3-hydroxyacyl-CoA dehydrogenase / enoyl-CoA hydratase / 3-hydroxybutyryl-CoA epimerase: fadJ; 3-hydroxyacyl-CoA dehydrogenase / enoyl-CoA hydratase / 3-hydroxybutyryl-CoA epimerase / enoyl-CoA isomerase: fadB.
(8) 3-Oxotetradecanoyl-CoA <=> Lauroyl-CoA + Acetyl-CoA. Lauroyl-CoA + Acetyl-CoA <=> CoA + 3-Oxotetradecanoyl-CoA (R03858, EC 2.3.1.16). Catalysed by acetyl-CoA acyltransferase: fadA, fadI.
(9) Lauroyl-CoA => 2-trans-Dodecenoyl-CoA. Reaction R03857. No gene is listed for this step.
(10) 2-trans-Dodecenoyl-CoA <=> (S)-3-Hydroxydodecanoyl-CoA. (S)-3-Hydroxydodecanoyl-CoA <=> 2-trans-Dodecenoyl-CoA + H2O (R04170, EC 4.2.1.17). Catalysed by 3-hydroxyacyl-CoA dehydrogenase / enoyl-CoA hydratase / 3-hydroxybutyryl-CoA epimerase: fadJ; 3-hydroxyacyl-CoA dehydrogenase / enoyl-CoA hydratase / 3-hydroxybutyryl-CoA epimerase / enoyl-CoA isomerase: fadB.
(11) (S)-3-Hydroxydodecanoyl-CoA <=> 3-Oxododecanoyl-CoA. (S)-3-Hydroxydodecanoyl-CoA + NAD+ <=> 3-Oxododecanoyl-CoA + NADH + H+ (R04741, EC 1.1.1.35). Catalysed by 3-hydroxyacyl-CoA dehydrogenase / enoyl-CoA hydratase / 3-hydroxybutyryl-CoA epimerase: fadJ; 3-hydroxyacyl-CoA dehydrogenase / enoyl-CoA hydratase / 3-hydroxybutyryl-CoA epimerase / enoyl-CoA isomerase: fadB.
(12) 3-Oxododecanoyl-CoA <=> Decanoyl-CoA + Acetyl-CoA. Decanoyl-CoA + Acetyl-CoA <=> CoA + 3-Oxododecanoyl-CoA (R04742, EC 2.3.1.16). Catalysed by acetyl-CoA acyltransferase: fadA, fadI.
(13) Decanoyl-CoA => trans-Dec-2-enoyl-CoA. Reaction R04754. No gene is listed for this step.
(14) trans-Dec-2-enoyl-CoA <=> (S)-Hydroxydecanoyl-CoA. (S)-Hydroxydecanoyl-CoA <=> trans-Dec-2-enoyl-CoA + H2O (R04744, EC 4.2.1.17). Catalysed by 3-hydroxyacyl-CoA dehydrogenase / enoyl-CoA hydratase / 3-hydroxybutyryl-CoA epimerase: fadJ; 3-hydroxyacyl-CoA dehydrogenase / enoyl-CoA hydratase / 3-hydroxybutyryl-CoA epimerase / enoyl-CoA isomerase: fadB.
(15) (S)-Hydroxydecanoyl-CoA <=> 3-Oxodecanoyl-CoA. Reaction R04743. No gene is listed for this step.
(16) 3-Oxodecanoyl-CoA <=> Octanoyl-CoA + Acetyl-CoA. Octanoyl-CoA + Acetyl-CoA <=> CoA + 3-Oxodecanoyl-CoA (R03778, EC 2.3.1.16). Catalysed by acetyl-CoA acyltransferase: fadA, fadI.
(17) Octanoyl-CoA => trans-Oct-2-enoyl-CoA. Reaction R03777. No gene is listed for this step.
(18) trans-Oct-2-enoyl-CoA <=> (S)-3-Hydroxyoctanoyl-CoA. (S)-3-Hydroxyoctanoyl-CoA <=> trans-Oct-2-enoyl-CoA + H2O (R04746, EC 4.2.1.17). Catalysed by 3-hydroxyacyl-CoA dehydrogenase / enoyl-CoA hydratase / 3-hydroxybutyryl-CoA epimerase: fadJ; 3-hydroxyacyl-CoA dehydrogenase / enoyl-CoA hydratase / 3-hydroxybutyryl-CoA epimerase / enoyl-CoA isomerase: fadB.
(19) (S)-3-Hydroxyoctanoyl-CoA <=> 3-Oxooctanoyl-CoA. (S)-3-Hydroxyoctanoyl-CoA + NAD+ <=> 3-Oxooctanoyl-CoA + NADH + H+ (R04745, EC 1.1.1.35). Catalysed by 3-hydroxyacyl-CoA dehydrogenase / enoyl-CoA hydratase / 3-hydroxybutyryl-CoA epimerase: fadJ; 3-hydroxyacyl-CoA dehydrogenase / enoyl-CoA hydratase / 3-hydroxybutyryl-CoA epimerase / enoyl-CoA isomerase: fadB.
(20) 3-Oxooctanoyl-CoA <=> Hexanoyl-CoA + Acetyl-CoA. Hexanoyl-CoA + Acetyl-CoA <=> CoA + 3-Oxooctanoyl-CoA (R04747, EC 2.3.1.16). Catalysed by acetyl-CoA acyltransferase: fadA, fadI.
(21) Hexanoyl-CoA => trans-Hex-2-enoyl-CoA. Reaction R04751. No gene is listed for this step.
(22) trans-Hex-2-enoyl-CoA <=> (S)-Hydroxyhexanoyl-CoA. (S)-Hydroxyhexanoyl-CoA <=> trans-Hex-2-enoyl-CoA + H2O (R04749, EC 4.2.1.17). Catalysed by 3-hydroxyacyl-CoA dehydrogenase / enoyl-CoA hydratase / 3-hydroxybutyryl-CoA epimerase: fadJ; 3-hydroxyacyl-CoA dehydrogenase / enoyl-CoA hydratase / 3-hydroxybutyryl-CoA epimerase / enoyl-CoA isomerase: fadB.
(23) (S)-Hydroxyhexanoyl-CoA <=> 3-Oxohexanoyl-CoA. (S)-Hydroxyhexanoyl-CoA + NAD+ <=> 3-Oxohexanoyl-CoA + NADH + H+ (R04748, EC 1.1.1.35). Catalysed by 3-hydroxyacyl-CoA dehydrogenase / enoyl-CoA hydratase / 3-hydroxybutyryl-CoA epimerase: fadJ; 3-hydroxyacyl-CoA dehydrogenase / enoyl-CoA hydratase / 3-hydroxybutyryl-CoA epimerase / enoyl-CoA isomerase: fadB.
(24) 3-Oxohexanoyl-CoA <=> Butanoyl-CoA + Acetyl-CoA. Acetyl-CoA + Butanoyl-CoA <=> CoA + 3-Oxohexanoyl-CoA (R01177, EC 2.3.1.16, 2.3.1.9). Catalysed by acetyl-CoA C-acetyltransferase: GBC03_02750, GBC03_09370, GBC03_13195; acetyl-CoA acyltransferase: fadA, fadI.
(25) Butanoyl-CoA => Crotonoyl-CoA. Reaction R01175. No gene is listed for this step.
(26) Crotonoyl-CoA <=> (S)-3-Hydroxybutanoyl-CoA. (S)-3-Hydroxybutanoyl-CoA <=> Crotonoyl-CoA + H2O (R03026, EC 4.2.1.17). Catalysed by 3-hydroxyacyl-CoA dehydrogenase / enoyl-CoA hydratase / 3-hydroxybutyryl-CoA epimerase: fadJ; 3-hydroxyacyl-CoA dehydrogenase / enoyl-CoA hydratase / 3-hydroxybutyryl-CoA epimerase / enoyl-CoA isomerase: fadB.
(27) (S)-3-Hydroxybutanoyl-CoA <=> Acetoacetyl-CoA. (S)-3-Hydroxybutanoyl-CoA + NAD+ <=> Acetoacetyl-CoA + NADH + H+ (R01975, EC 1.1.1.35). Catalysed by 3-hydroxyacyl-CoA dehydrogenase / enoyl-CoA hydratase / 3-hydroxybutyryl-CoA epimerase: fadJ; 3-hydroxyacyl-CoA dehydrogenase / enoyl-CoA hydratase / 3-hydroxybutyryl-CoA epimerase / enoyl-CoA isomerase: fadB.
(28) Acetoacetyl-CoA <=> Acetyl-CoA. 2 Acetyl-CoA <=> CoA + Acetoacetyl-CoA (R00238, EC 2.3.1.16, 2.3.1.9). Catalysed by acetyl-CoA C-acetyltransferase: GBC03_02750, GBC03_09370, GBC03_13195; acetyl-CoA acyltransferase: fadA, fadI.

## Further reactions
  Hexadecanoic acid <=> Palmitoyl-CoA. ATP + Hexadecanoic acid + CoA <=> AMP + Palmitoyl-CoA + Diphosphate (R01280, EC 6.2.1.3). Catalysed by long-chain-fatty-acid---CoA ligase: fadD (GBC03_15735).
  (S)-3-Hydroxybutanoyl-CoA <=> (R)-3-Hydroxybutanoyl-CoA (R03276, EC 5.1.2.3). Catalysed by 3-hydroxyacyl-CoA dehydrogenase / enoyl-CoA hydratase / 3-hydroxybutyryl-CoA epimerase: fadJ; 3-hydroxyacyl-CoA dehydrogenase / enoyl-CoA hydratase / 3-hydroxybutyryl-CoA epimerase / enoyl-CoA isomerase: fadB.
  Acyl-carrier protein + Long-chain fatty acid <=> Long-chain acyl-[acyl-carrier protein]. ATP + Long-chain fatty acid + Acyl-carrier protein <=> AMP + Diphosphate + Long-chain acyl-[acyl-carrier protein] (R01406, EC 6.2.1.20). Catalysed by acyl-[acyl-carrier-protein]-phospholipid O-acyltransferase / long-chain-fatty-acid--[acyl-carrier-protein] ligase: GBC03_09420.
  cis,cis-3,6-Dodecadienoyl-CoA <=> trans,cis-Lauro-2,6-dienoyl-CoA (R04756, EC 5.3.3.8). Catalysed by 3-hydroxyacyl-CoA dehydrogenase / enoyl-CoA hydratase / 3-hydroxybutyryl-CoA epimerase / enoyl-CoA isomerase: fadB.
  Primary alcohol <=> Aldehyde. Primary alcohol + NAD+ <=> Aldehyde + NADH + H+ (R00623, EC 1.1.1.1). Catalysed by alcohol dehydrogenase: fucO (GBC03_05415); S-(hydroxymethyl)glutathione dehydrogenase / alcohol dehydrogenase: GBC03_16930; acetaldehyde dehydrogenase / alcohol dehydrogenase: adhE (GBC03_16290); alcohol dehydrogenase, propanol-preferring: adhP (GBC03_20340); alcohol dehydrogenase: yiaY (GBC03_03595).

## Modules complete in this genome
  beta-Oxidation, acyl-CoA synthesis (M00086)
  beta-Oxidation (M00087)
